# Ascorbate and aldarate metabolism - Erwinia pyrifoliae DSM 12163
KEGG pathway epr00053
Organism: Erwinia pyrifoliae DSM 12163 (Prokaryotes > Bacteria > Enterobacteria > Erwinia)
The steps and any description are KEGG's general ones. This genome's genes are matched to them by orthology.
Class: Metabolism > Carbohydrate metabolism

[UDP-GlcA/GalA biosynthesis, UDP-Glc => UDP-GlcA => UDP-GalA (module M00999, complete in this genome)]
Step 1: UDP-glucose => UDP-glucuronate. UDP-glucose + H2O + 2 NAD+ <=> UDP-glucuronate + 2 NADH + 2 H+ (R00286, EC 1.1.1.22). Catalysed by UDPglucose 6-dehydrogenase: ugd (EPYR_01770).
Step 2: UDP-glucuronate <=> UDP-D-galacturonate (R01385, EC 5.1.3.6). Catalysed by UDP-glucuronate 4-epimerase: topB (EPYR_01771).

[Further reactions]
* L-Gulonate <=> L-Gulono-1,4-lactone. L-Gulono-1,4-lactone + H2O <=> L-Gulonate (R02933, EC 3.1.1.17). Catalysed by gluconolactonase: gnl (EPYR_03831).
* L-Ribulose 5-phosphate <=> D-Xylulose 5-phosphate (R05850, EC 5.1.3.4). Catalysed by L-ribulose-5-phosphate 4-epimerase: araD (EPYR_01822).
* 2,5-Dioxopentanoate <=> 2-Oxoglutarate. 2,5-Dioxopentanoate + NADP+ + H2O <=> 2-Oxoglutarate + NADPH + H+ (R00264, EC 1.2.1.26). Catalysed by 2,5-dioxopentanoate dehydrogenase: EPYR_01101.

[Modules complete in this genome]
* UDP-GlcA/GalA biosynthesis, UDP-Glc => UDP-GlcA => UDP-GalA (M00999)
